5-phospho-alpha-D-ribose 1-diphosphate biosynthesis in Desulfocapsa sulfexigens DSM 10523

Class: Metabolic intermediate biosynthesis. Proteins placed by automatic annotation (unreviewed entries).

Sub-pathway: 5-phospho-alpha-D-ribose 1-diphosphate from D-ribose 5-phosphate (route I)
Step 1 of 1: ribose-phosphate diphosphokinase (EC 2.7.6.1). Genes: prs (UWK_02496, M1PBN3)
  D-ribose 5-phosphate + ATP = 5-phospho-alpha-D-ribose 1-diphosphate + AMP + H(+) [RHEA:15609]
